One subsystem of EMBL GEMs Roseovarius halotolerans CECT 8110, a genome-scale metabolic model of Roseovarius halotolerans CECT 8110: 3 reactions and 2 genes.
The model file names no subsystems; reactions are grouped by the subsystem or pathway that their identifiers have in BiGG, VMH, KEGG or MetaCyc, so a group may be only a fragment of its pathway.

reaction | equation | compartment | EC | gene rule | PMID
L-2,3,4,5-tetrahydrodipicolinate N2-acetyltransferase | Acetyl-CoA + H2O + 2,3,4,5-Tetrahydrodipicolinate -> CoA + N-Acetyl-L-2-amino-6-oxopimelate | cytosol | 2.3.1.89 | WP_085817774.1 | -
E N-acetyl-L,L-diaminopimelate aminotransferase | L-Glutamate + N-Acetyl-L-2-amino-6-oxopimelate <-> 2-Oxoglutarate + N6-Acetyl-LL-2,6-diaminoheptanedioate | cytosol | 2.6.1.- | WP_085817786.1 | -
N-acetyl-L,L-diaminopimelate deacetylase | H2O + N6-Acetyl-LL-2,6-diaminoheptanedioate <-> LL-2,6-Diaminoheptanedioate + Acetate | cytosol | 3.5.1.47 | - | -

Genes: WP_085817786.1, WP_085817774.1

Subsystem: Lysine biosynthesis